Cysteine and methionine metabolism - Chromobacterium violaceum
KEGG pathway cvi00270
Organism: Chromobacterium violaceum (Prokaryotes > Bacteria > Betaproteobacteria > Chromobacterium)
Projected from a reference pathway through KEGG orthologs, so not all of it need apply to this organism.
Class: Metabolism > Amino acid metabolism

Cysteine and methionine are sulfur-containing amino acids. Cysteine is synthesized from serine through different pathways in different organism groups. In bacteria and plants, cysteine is converted from serine (via acetylserine) by transfer of hydrogen sulfide. In animals, methionine-derived homocysteine is used as sulfur source and its condensation product with serine (cystathionine) is converted to cysteine. Cysteine is metabolized to pyruvate in multiple routes. Methionine is an essential amino acid, which animals cannot synthesize. In bacteria and plants, methionine is synthesized from aspartate. S-Adenosylmethionine (SAM), synthesized from methionine and ATP, is a methyl group donor in many important transfer reactions including DNA methylation for regulation of gene expression. SAM may also be used to regenerate methionine in the methionine salvage pathway.

Cysteine biosynthesis, serine => cysteine (module M00021, complete in this genome):
Step 1: L-Serine <=> O-Acetyl-L-serine. L-Serine + Acetyl-CoA <=> O-Acetyl-L-serine + CoA (R00586, EC 2.3.1.30). Catalysed by serine O-acetyltransferase: cysE (CV_0044).
Step 2: O-Acetyl-L-serine + Hydrogen sulfide => L-Cysteine. O-Acetyl-L-serine + Hydrogen sulfide <=> L-Cysteine + Acetate (R00897, EC 2.5.1.47). Catalysed by cysteine synthase: cysK (CV_3561), CV_3597.

Cysteine biosynthesis, homocysteine + serine => cysteine (module M00338, complete in this genome):
Step 1: L-Serine + L-Homocysteine => L-Cystathionine. L-Serine + L-Homocysteine <=> L-Cystathionine + H2O (R01290, EC 4.2.1.22). Catalysed by cystathionine beta-synthase: cysB2 (CV_3395).
Step 2: L-Cystathionine <=> L-Cysteine. L-Cystathionine + H2O <=> L-Cysteine + Ammonia + 2-Oxobutanoate (R01001, EC 4.4.1.1). Catalysed by cystathionine gamma-lyase: CV_3394.

Methionine biosynthesis, aspartate => homoserine => methionine (module M00017, partly present):
Step 1: L-Aspartate => 4-Phospho-L-aspartate. ATP + L-Aspartate <=> ADP + 4-Phospho-L-aspartate (R00480, EC 2.7.2.4). Catalysed by aspartate kinase: lysC (CV_1018).
Step 2: 4-Phospho-L-aspartate => L-Aspartate 4-semialdehyde. L-Aspartate 4-semialdehyde + Orthophosphate + NADP+ <=> 4-Phospho-L-aspartate + NADPH + H+ (R02291, EC 1.2.1.11). Catalysed by aspartate-semialdehyde dehydrogenase: usg (CV_2767), asd (CV_2768).
Step 3: L-Aspartate 4-semialdehyde <=> L-Homoserine. L-Homoserine + NAD+ <=> L-Aspartate 4-semialdehyde + NADH + H+ (R01773, EC 1.1.1.3). Catalysed by homoserine dehydrogenase: metL (CV_0996). Alternatively: L-Homoserine + NADP+ <=> L-Aspartate 4-semialdehyde + NADPH + H+ (R01775, EC 1.1.1.3). Catalysed by homoserine dehydrogenase: metL.
Step 4: L-Homoserine <=> O-Succinyl-L-homoserine. Succinyl-CoA + L-Homoserine <=> CoA + O-Succinyl-L-homoserine (R01777, EC 2.3.1.46). Catalysed by homoserine O-acetyltransferase/O-succinyltransferase: CV_0786.
Step 5: O-Succinyl-L-homoserine => L-Cystathionine. Reaction R03260. No gene is listed for this step.
Step 6: From the product of step 3: L-Homoserine => O-Phospho-L-homoserine. Reaction R01771. No gene is listed for this step.
Step 7: O-Phospho-L-homoserine => L-Cystathionine. Reaction R13363. No gene is listed for this step.
Step 8: L-Cystathionine => L-Homocysteine. Reaction R01286. No gene is listed for this step.
Step 9: L-Homocysteine => L-Methionine. 5-Methyltetrahydrofolate + L-Homocysteine <=> Tetrahydrofolate + L-Methionine (R00946, EC 2.1.1.13). Catalysed by 5-methyltetrahydrofolate--homocysteine methyltransferase: CV_0203. Alternatively: 5-Methyltetrahydropteroyltri-L-glutamate + L-Homocysteine <=> Tetrahydropteroyltri-L-glutamate + L-Methionine (R04405, EC 2.1.1.14). Catalysed by 5-methyltetrahydropteroyltriglutamate--homocysteine methyltransferase: metE (CV_3604).

Methionine degradation (module M00035, partly present):
Step 1: L-Methionine => S-Adenosyl-L-methionine. Orthophosphate + Diphosphate + S-Adenosyl-L-methionine <=> ATP + L-Methionine + H2O (R00177, EC 2.5.1.6). Catalysed by S-adenosylmethionine synthetase: metK (CV_0963).
Step 2: S-Adenosyl-L-methionine => S-Adenosyl-L-homocysteine. Reaction R04858. No gene is listed for this step.
Step 3: S-Adenosyl-L-homocysteine => L-Homocysteine. S-Adenosyl-L-homocysteine + H2O <=> Adenosine + L-Homocysteine (R00192, EC 3.13.2.1). Catalysed by adenosylhomocysteinase: ahcY (CV_0965).
Step 4: L-Serine + L-Homocysteine => L-Cystathionine. Reaction R01290 (cysB2), as in step 1 of module M00338.

Further reactions:
  S-Adenosylmethioninamine => 5'-Methylthioadenosine. S-Adenosylmethioninamine + Putrescine <=> 5'-Methylthioadenosine + Spermidine (R01920, EC 2.5.1.16). Catalysed by spermidine synthase: CV_4130.
  5'-Methylthioadenosine => S-Methyl-5-thio-D-ribose 1-phosphate. 5'-Methylthioadenosine + Orthophosphate <=> Adenine + S-Methyl-5-thio-D-ribose 1-phosphate (R01402, EC 2.4.2.28). Catalysed by 5'-methylthioadenosine phosphorylase: CV_1400; purine-nucleoside/S-methyl-5'-thioadenosine phosphorylase / adenosine deaminase: CV_2191.
  4-Methylthio-2-oxobutanoic acid => L-Methionine. 4-Methylthio-2-oxobutanoic acid + L-Glutamate <=> L-Methionine + 2-Oxoglutarate (R07396, EC 2.6.1.57). Catalysed by aromatic-amino-acid transaminase: tyrB2 (CV_0331), tyrB1 (CV_2382).
  Methanethiol => L-Methionine. O-Acetyl-L-homoserine + Methanethiol <=> L-Methionine + Acetate (R00651, EC 2.5.1.49). Catalysed by O-acetylhomoserine (thiol)-lyase: metY (CV_1934).
  5'-Methylthioadenosine => 5'-S-Methyl-5'-thioinosine. 5'-Methylthioadenosine + H2O <=> 5'-S-Methyl-5'-thioinosine + Ammonia (R09660, EC 3.5.4.31). Catalysed by 5-methylthioadenosine/S-adenosylhomocysteine deaminase: CV_1032.
  5'-S-Methyl-5'-thioinosine => S-Methyl-5-thio-D-ribose 1-phosphate. 5'-S-Methyl-5'-thioinosine + Orthophosphate <=> Hypoxanthine + S-Methyl-5-thio-D-ribose 1-phosphate (R09668, EC 2.4.2.44). Catalysed by 5'-methylthioinosine phosphorylase: CV_3894.
  S-Adenosyl-L-methionine => N-Acyl-L-homoserine lactone + 5'-Methylthioadenosine. Acyl-[acyl-carrier protein] + S-Adenosyl-L-methionine <=> Acyl-carrier protein + 5'-Methylthioadenosine + N-Acyl-L-homoserine lactone (R08940, EC 2.3.1.184). Catalysed by acyl homoserine lactone synthase: cviI (CV_4091).
  S-Inosyl-L-homocysteine => S-Adenosyl-L-homocysteine. S-Adenosyl-L-homocysteine + H2O <=> S-Inosyl-L-homocysteine + Ammonia (R00193, EC 3.5.4.28). Catalysed by 5-methylthioadenosine/S-adenosylhomocysteine deaminase: CV_1032.
  L-Homoserine => O-Acetyl-L-homoserine. Acetyl-CoA + L-Homoserine <=> CoA + O-Acetyl-L-homoserine (R01776, EC 2.3.1.31). Catalysed by homoserine O-acetyltransferase/O-succinyltransferase: CV_0786.
  O-Acetyl-L-homoserine => L-Homocysteine. O-Acetyl-L-homoserine + Hydrogen sulfide <=> L-Homocysteine + Acetate (R01287, EC 2.5.1.49). Catalysed by O-acetylhomoserine (thiol)-lyase: metY.
  O-Acetyl-L-homoserine => L-Homocysteine. O-Acetyl-L-homoserine + Thiosulfate + Thioredoxin + H+ <=> L-Homocysteine + Sulfite + Thioredoxin disulfide + Acetate (R02026). Catalysed by O-acetylhomoserine (thiol)-lyase: metY.
  2-Oxobutanoate <=> (S)-2-Aminobutanoate. (S)-2-Aminobutanoate + 2-Oxoglutarate <=> 2-Oxobutanoate + L-Glutamate (R10991, EC 2.6.1.42). Catalysed by branched-chain amino acid aminotransferase: ilvE (CV_2094).
  (S)-2-Aminobutanoate => gamma-L-Glutamyl-L-2-aminobutyrate. ATP + L-Glutamate + (S)-2-Aminobutanoate <=> ADP + Orthophosphate + gamma-L-Glutamyl-L-2-aminobutyrate (R10993, EC 6.3.2.2). Catalysed by glutamate---cysteine ligase: CV_4276.
  gamma-L-Glutamyl-L-2-aminobutyrate => Ophthalmate. ATP + gamma-L-Glutamyl-L-2-aminobutyrate + Glycine <=> ADP + Orthophosphate + Ophthalmate (R10994, EC 6.3.2.3). Catalysed by glutathione synthase: gshB (CV_4275).
  O-Succinyl-L-homoserine => L-Homocysteine. O-Succinyl-L-homoserine + Hydrogen sulfide <=> L-Homocysteine + Succinate (R01288, EC 2.5.1.-). Catalysed by O-succinylhomoserine sulfhydrylase: metZ (CV_2725).
  L-Cysteine <=> Pyruvate. L-Cysteine + H2O <=> Hydrogen sulfide + Pyruvate + Ammonia (R00782, EC 4.4.1.1). Catalysed by cystathionine gamma-lyase: CV_3394.
  L-Cysteine => 3-Sulfino-L-alanine. L-Cysteine + Oxygen <=> 3-Sulfino-L-alanine (R00893, EC 1.13.11.20). Catalysed by cysteine dioxygenase: CV_3182.
  Mercaptopyruvate => Pyruvate. Mercaptopyruvate + Thioredoxin <=> Hydrogen sulfide + Pyruvate + Thioredoxin disulfide (R03105, EC 2.8.1.2). Catalysed by thiosulfate/3-mercaptopyruvate sulfurtransferase: sseA (CV_4245).
  L-Cystine => Thiocysteine. L-Cystine + H2O <=> Pyruvate + Ammonia + Thiocysteine (R02408, EC 4.4.1.1). Catalysed by cystathionine gamma-lyase: CV_3394.
  L-Serine => Dehydroalanine. L-Serine <=> Dehydroalanine + H2O (R00590, EC 4.3.1.17). Catalysed by L-serine dehydratase: sdaA2 (CV_1408), sdaA1 (CV_2874).
  O-Phospho-L-serine <=> 3-Phosphonooxypyruvate. O-Phospho-L-serine + 2-Oxoglutarate <=> 3-Phosphonooxypyruvate + L-Glutamate (R04173, EC 2.6.1.52). Catalysed by phosphoserine aminotransferase: serC (CV_2301).
  O-Phospho-L-serine => L-Cysteine. O-Phospho-L-serine + Hydrogen sulfide <=> L-Cysteine + Orthophosphate (R07274, EC 2.5.1.47). Catalysed by cysteine synthase: cysK, CV_3597.
  O-Acetyl-L-serine => S-Sulfo-L-cysteine. O-Acetyl-L-serine + Thiosulfate <=> S-Sulfo-L-cysteine + Acetate (R03132, EC 2.5.1.144). Catalysed by S-sulfo-L-cysteine synthase (O-acetyl-L-serine-dependent): cysM (CV_3025).
  L-Methionine S-oxide => L-Methionine. L-Methionine + Thioredoxin disulfide + H2O <=> L-Methionine S-oxide + Thioredoxin (R02025, EC 1.8.4.14). Catalysed by L-methionine (R)-S-oxide reductase: CV_2004, CV_2363.
  (2R)-3-Sulfolactate <=> 3-Sulfopyruvate. (2R)-3-Sulfolactate + NAD+ <=> 3-Sulfopyruvate + NADH + H+ (R07136, EC 1.1.1.37). Catalysed by malate dehydrogenase: mdh (CV_1062).

Compounds on the reference map, across all species:
S-Adenosyl-L-methionine; S-Adenosyl-L-homocysteine; Pyruvate; L-Alanine; L-Aspartate; Glutathione; Sulfate; L-Serine; L-Methionine; Sulfite; L-Cysteine; 2-Oxobutanoate; L-Homocysteine; 5'-Methylthioadenosine; 3-Phospho-D-glycerate; L-Homoserine; Hydrogen sulfide; Methanethiol; L-Aspartate 4-semialdehyde; L-Cystine; L-Cysteate; 3-Sulfino-L-alanine; D-Cysteine; Mercaptopyruvate; O-Acetyl-L-serine; O-Phospho-L-serine; O-Acetyl-L-homoserine; O-Phospho-L-homoserine; O-Succinyl-L-homoserine; S-Adenosylmethioninamine; 4-Methylthio-2-oxobutanoic acid; 1-Aminocyclopropane-1-carboxylate; L-Homocystine; Thiocysteine; Dehydroalanine; L-Cystathionine; (S)-2-Aminobutanoate; L-Methionine S-oxide; 4-Phospho-L-aspartate; 5-Methylthio-D-ribose; N-Formylmethionine; 3-Phosphonooxypyruvate; S-Inosyl-L-homocysteine; S-Ribosyl-L-homocysteine; S-Methyl-5-thio-D-ribose 1-phosphate; S-Methyl-5-thio-D-ribulose 1-phosphate; Nicotianamine; Aminoacyl-L-methionine; S-Glutathionyl-L-cysteine; 3-Sulfinylpyruvate; 3-Sulfopyruvate; 3-Mercaptolactate; S-Sulfo-L-cysteine; Ethylene; 3-(Methylthio)propanoate; Sulfur dioxide; 1-Deoxy-D-xylulose 5-phosphate; HSO3-; (S)-3-Sulfolactate; (2R)-3-Sulfolactate; 1,2-Dihydroxy-5-(methylthio)pent-1-en-3-one; 2,3-Diketo-5-methylthiopentyl-1-phosphate; 2-Hydroxy-3-keto-5-methylthiopentenyl-1-phosphate; N-Acyl-L-homoserine lactone; 5'-S-Methyl-5'-thioinosine; gamma-L-Glutamyl-L-2-aminobutyrate; Ophthalmate; S-Methyl-1-thio-D-xylulose 5-phosphate

Modules complete in this genome:
  Cysteine biosynthesis, serine => cysteine (M00021)
  Cysteine biosynthesis, homocysteine + serine => cysteine (M00338)

Related pathways:
  Glycolysis / Gluconeogenesis; Alanine, aspartate and glutamate metabolism; Glycine, serine and threonine metabolism; Valine, leucine and isoleucine biosynthesis; Taurine and hypotaurine metabolism; Glutathione metabolism; Pyruvate metabolism; Propanoate metabolism; Pantothenate and CoA biosynthesis; Terpenoid backbone biosynthesis; Sulfur metabolism
